A KEGG organism pathway
Organism: Mesocricetus auratus (golden hamster) (Eukaryotes > Animals > Mammals > Rodents)
The steps and any description are KEGG's general ones. This genome's genes are matched to them by orthology.

Reaction sequence 1:
1. L-Lysine => N6-(L-1,3-Dicarboxypropyl)-L-lysine. N6-(L-1,3-Dicarboxypropyl)-L-lysine + NADP+ + H2O <=> L-Lysine + 2-Oxoglutarate + NADPH + H+ (R00716, EC 1.5.1.8). Catalysed by alpha-aminoadipic semialdehyde synthase: Aass (101831679).
2. N6-(L-1,3-Dicarboxypropyl)-L-lysine <=> L-2-Aminoadipate 6-semialdehyde. N6-(L-1,3-Dicarboxypropyl)-L-lysine + NAD+ + H2O <=> L-Glutamate + L-2-Aminoadipate 6-semialdehyde + NADH + H+ (R02313, EC 1.5.1.9). Catalysed by alpha-aminoadipic semialdehyde synthase: Aass.
3. L-2-Aminoadipate 6-semialdehyde => L-2-Aminoadipate. L-2-Aminoadipate 6-semialdehyde + NAD+ + H2O <=> L-2-Aminoadipate + NADH + H+ (R03102, EC 1.2.1.31). Catalysed by aldehyde dehydrogenase family 7 member A1: Aldh7a1 (101822560). Alternatively: L-2-Aminoadipate 6-semialdehyde + NADP+ + H2O <=> L-2-Aminoadipate + NADPH + H+ (R03103, EC 1.2.1.31). Catalysed by aldehyde dehydrogenase family 7 member A1: Aldh7a1.
4. L-2-Aminoadipate <=> 2-Oxoadipate. L-2-Aminoadipate + 2-Oxoglutarate <=> 2-Oxoadipate + L-Glutamate (R01939, EC 2.6.1.39). Catalysed by kynurenine/2-aminoadipate aminotransferase: Aadat (101832461).
5. 2-Oxoadipate + Enzyme N6-(lipoyl)lysine => [Dihydrolipoyllysine-residue succinyltransferase] S-glutaryldihydrolipoyllysine. 2-Oxoadipate + Enzyme N6-(lipoyl)lysine <=> [Dihydrolipoyllysine-residue succinyltransferase] S-glutaryldihydrolipoyllysine + CO2 (R01940, EC 1.2.4.-). Catalysed by 2-oxoadipate dehydrogenase E1 component: Dhtkd1 (101828306). Alternatively: 2-Oxoadipate + Thiamin diphosphate <=> 4-Carboxy-1-hydroxybutyryl-ThPP + CO2 (R13166, EC 1.2.4.-). Catalysed by 2-oxoadipate dehydrogenase E1 component: Dhtkd1. Then: 4-Carboxy-1-hydroxybutyryl-ThPP + Enzyme N6-(lipoyl)lysine <=> [Dihydrolipoyllysine-residue succinyltransferase] S-glutaryldihydrolipoyllysine + Thiamin diphosphate (R13167, EC 1.2.4.-). Catalysed by 2-oxoadipate dehydrogenase E1 component: Dhtkd1.
6. [Dihydrolipoyllysine-residue succinyltransferase] S-glutaryldihydrolipoyllysine => Glutaryl-CoA. Glutaryl-CoA + Enzyme N6-(dihydrolipoyl)lysine <=> CoA + [Dihydrolipoyllysine-residue succinyltransferase] S-glutaryldihydrolipoyllysine (R02571, EC 2.3.1.61). Catalysed by 2-oxoglutarate dehydrogenase E2 component (dihydrolipoamide succinyltransferase): Dlst (101833467).
  Alternative to steps 5-6: 2-Oxoadipate => Glutaryl-CoA. 2-Oxoadipate + CoA + NAD+ <=> Glutaryl-CoA + CO2 + NADH + H+ (R01933, EC 1.2.1.-). Catalysed by dihydrolipoyl dehydrogenase: Dld (101831240); 2-oxoglutarate dehydrogenase E2 component (dihydrolipoamide succinyltransferase): Dlst; 2-oxoadipate dehydrogenase E1 component: Dhtkd1.
7. New starting compound: Enzyme N6-(dihydrolipoyl)lysine => Enzyme N6-(lipoyl)lysine. Enzyme N6-(dihydrolipoyl)lysine + NAD+ <=> Enzyme N6-(lipoyl)lysine + NADH + H+ (R07618, EC 1.8.1.4). Catalysed by dihydrolipoyl dehydrogenase: Dld.
8. From the product of step 6: Glutaryl-CoA => Crotonoyl-CoA. Glutaryl-CoA + Electron-transferring flavoprotein <=> Crotonoyl-CoA + Reduced electron-transferring flavoprotein + CO2 (R02488, EC 1.3.8.6). Catalysed by glutaryl-CoA dehydrogenase: Gcdh (101834870).
9. Crotonoyl-CoA => (S)-3-Hydroxybutanoyl-CoA. (S)-3-Hydroxybutanoyl-CoA <=> Crotonoyl-CoA + H2O (R03026, EC 4.2.1.17). Catalysed by enoyl-CoA hydratase: Echs1 (101823956); enoyl-CoA hydratase / 3-hydroxyacyl-CoA dehydrogenase / 3,2-trans-enoyl-CoA isomerase: Ehhadh (101832275); enoyl-CoA hydratase / long-chain 3-hydroxyacyl-CoA dehydrogenase: Hadha (101836365).
10. (S)-3-Hydroxybutanoyl-CoA <=> Acetoacetyl-CoA. (S)-3-Hydroxybutanoyl-CoA + NAD+ <=> Acetoacetyl-CoA + NADH + H+ (R01975, EC 1.1.1.35). Catalysed by 3-hydroxyacyl-CoA dehydrogenase: Hadh (101828496); enoyl-CoA hydratase / 3-hydroxyacyl-CoA dehydrogenase / 3,2-trans-enoyl-CoA isomerase: Ehhadh.

Further reactions:
  Acetoacetyl-CoA => Acetyl-CoA. 2 Acetyl-CoA <=> CoA + Acetoacetyl-CoA (R00238, EC 2.3.1.9). Catalysed by acetyl-CoA C-acetyltransferase: Acat1 (101834622), 106023252, 121132796.
  L-Pipecolate => (S)-2,3,4,5-Tetrahydropyridine-2-carboxylate. L-Pipecolate + Oxygen <=> (S)-2,3,4,5-Tetrahydropyridine-2-carboxylate + Hydrogen peroxide (R02204, EC 1.5.3.7). Catalysed by sarcosine oxidase / L-pipecolate oxidase: Pipox (101828650).
  Protein lysine => Procollagen 5-hydroxy-L-lysine. Protein lysine + 2-Oxoglutarate + Oxygen <=> Procollagen 5-hydroxy-L-lysine + Succinate + CO2 (R03376, EC 1.14.11.4). Catalysed by procollagen-lysine,2-oxoglutarate 5-dioxygenase 1: Plod1 (101839756); procollagen-lysine,2-oxoglutarate 5-dioxygenase 2: Plod2 (101830092); lysyl hydroxylase/galactosyltransferase/glucosyltransferase: Plod3 (106021964).
  Procollagen 5-hydroxy-L-lysine => 5-(D-Galactosyloxy)-L-lysine-procollagen. UDP-alpha-D-galactose + Procollagen 5-hydroxy-L-lysine <=> UDP + 5-(D-Galactosyloxy)-L-lysine-procollagen (R03380, EC 2.4.1.50). Catalysed by collagen beta-1,O-galactosyltransferase: Colgalt2 (101827404), Colgalt1 (101841413); lysyl hydroxylase/galactosyltransferase/glucosyltransferase: Plod3.
  L-Hydroxylysine => 5-Phosphooxy-L-lysine. GTP + L-Hydroxylysine <=> GDP + 5-Phosphooxy-L-lysine (R03378, EC 2.7.1.81). Catalysed by hydroxylysine kinase: Hykk (101839551).
  5-Phosphooxy-L-lysine => L-2-Aminoadipate 6-semialdehyde. 5-Phosphooxy-L-lysine + H2O <=> L-2-Aminoadipate 6-semialdehyde + Ammonia + Orthophosphate (R10270, EC 4.2.3.134). Catalysed by 5-phosphonooxy-L-lysine phospho-lyase: Phykpl (106020746).
  Protein lysine => Protein N6-methyl-L-lysine. Protein lysine + S-Adenosyl-L-methionine <=> Protein N6-methyl-L-lysine + S-Adenosyl-L-homocysteine (R03875, EC 2.1.1.354, 2.1.1.355, 2.1.1.356, 2.1.1.357, 2.1.1.359, 2.1.1.360, 2.1.1.361, 2.1.1.364, 2.1.1.367, 2.1.1.370, 2.1.1.371, 2.1.1.60). Catalysed by [histone H3]-lysine9 N-methyltransferase (ecotropic virus integration site 1 protein): Mecom (101844454); [histone H3]-lysine4 N-trimethyltransferase ASH1L: Ash1l (101823215); [histone H3]-lysine4 N-trimethyltransferase MLL1: Kmt2a (101829158); [histone H3]-lysine4 N-trimethyltransferase MLL2: Kmt2d (101839981); [histone H3]-lysine4 N-trimethyltransferase MLL3: Kmt2c (101836405); [histone H3]-lysine4 N-trimethyltransferase MLL5: Kmt2e (101824199); [histone H3]-lysine9 N-trimethyltransferase SUV39H: Suv39h1 (101838624), Suv39h2 (101844757); [histone H3]-lysine9 N-trimethyltransferase EHMT: Ehmt1 (101823944), Ehmt2 (101829402); [histone H3]-lysine4 N-trimethyltransferase SETD1: Setd1a (101826219), Setd1b (101829014); [histone H3]-lysine36 N-trimethyltransferase: Setd2 (101830442); [histone H3]-lysine36 N-dimethyltransferase NSD2: Nsd2 (101825729); [histone H3]-lysine4 N-dimethyltransferase / [histone H3]-lysine27 N-dimethyltransferase: Nsd3 (101843019); [histone H3]-lysine4/36 N-trimethyltransferase SMYD: Smyd2 (101824904), Smyd3 (101838152), Smyd1 (101843772); [histone H3]-lysine79 N-trimethyltransferase: Dot1l (101827360); [histone H4]-lysine20 N-methyltransferase SETD8: 101824166, Kmt5a (101824988); [histone H3]-lysine27 N-trimethyltransferase EZH2: Ezh2 (101824592); [histone H3]-lysine4 N-methyltransferase: Setd7 (101833171); [histone H3]-lysine9 N-trimethyltransferase PRDM2: Prdm2 (101823048); [histone H3]-lysine36 N-dimethyltransferase SETMAR: 101833651; [histone H3]-lysine4 N-trimethyltransferase MLL4: Kmt2b (101835352); [histone H3]-lysine36 N-dimethyltransferase NSD1: Nsd1 (101826029); [histone H3]-lysine27 N-trimethyltransferase EZH1: Ezh1 (101829787); calmodulin-lysine N-methyltransferase: Camkmt (101830081); [histone H4]-lysine20 N-methyltransferase PRDM6: Prdm6 (101825910); [histone H3]-lysine4 N-trimethyltransferase PRDM7/9: Prdm9 (101825348); [histone H3]-lysine9 N-methyltransferase: Prdm16 (101840940).
  Protein N6-methyl-L-lysine => Protein N6,N6-dimethyl-L-lysine. S-Adenosyl-L-methionine + Protein N6-methyl-L-lysine <=> S-Adenosyl-L-homocysteine + Protein N6,N6-dimethyl-L-lysine (R04866, EC 2.1.1.354, 2.1.1.355, 2.1.1.356, 2.1.1.357, 2.1.1.359, 2.1.1.360, 2.1.1.362, 2.1.1.370, 2.1.1.371, 2.1.1.60). Catalysed by [histone H3]-lysine4 N-trimethyltransferase ASH1L: Ash1l; [histone H3]-lysine4 N-trimethyltransferase MLL1: Kmt2a; [histone H3]-lysine4 N-trimethyltransferase MLL2: Kmt2d; [histone H3]-lysine4 N-trimethyltransferase MLL3: Kmt2c; [histone H3]-lysine4 N-trimethyltransferase MLL5: Kmt2e; [histone H3]-lysine9 N-trimethyltransferase SUV39H: Suv39h1, Suv39h2; [histone H3]-lysine9 N-trimethyltransferase EHMT: Ehmt1, Ehmt2; [histone H3]-lysine4 N-trimethyltransferase SETD1: Setd1a, Setd1b; [histone H3]-lysine36 N-trimethyltransferase: Setd2; [histone H3]-lysine36 N-dimethyltransferase NSD2: Nsd2; [histone H3]-lysine4 N-dimethyltransferase / [histone H3]-lysine27 N-dimethyltransferase: Nsd3; [histone H3]-lysine4/36 N-trimethyltransferase SMYD: Smyd2, Smyd3, Smyd1; [histone H3]-lysine79 N-trimethyltransferase: Dot1l; [histone H4]-N-methyl-L-lysine20 N-methyltransferase: Kmt5c (101828847), Kmt5b (101833552); [histone H3]-lysine27 N-trimethyltransferase EZH2: Ezh2; [histone H3]-lysine9 N-trimethyltransferase PRDM2: Prdm2; [histone H3]-lysine36 N-dimethyltransferase SETMAR: 101833651; [histone H3]-lysine4 N-trimethyltransferase MLL4: Kmt2b; [histone H3]-lysine36 N-dimethyltransferase NSD1: Nsd1; [histone H3]-lysine27 N-trimethyltransferase EZH1: Ezh1; calmodulin-lysine N-methyltransferase: Camkmt; [histone H3]-lysine4 N-trimethyltransferase PRDM7/9: Prdm9.
  Protein N6,N6-dimethyl-L-lysine => Protein N6,N6,N6-trimethyl-L-lysine. S-Adenosyl-L-methionine + Protein N6,N6-dimethyl-L-lysine <=> S-Adenosyl-L-homocysteine + Protein N6,N6,N6-trimethyl-L-lysine (R04867, EC 2.1.1.354, 2.1.1.355, 2.1.1.356, 2.1.1.359, 2.1.1.360, 2.1.1.366, 2.1.1.60). Catalysed by [histone H3]-lysine4 N-trimethyltransferase ASH1L: Ash1l; [histone H3]-lysine4 N-trimethyltransferase MLL1: Kmt2a; [histone H3]-lysine4 N-trimethyltransferase MLL2: Kmt2d; [histone H3]-lysine4 N-trimethyltransferase MLL3: Kmt2c; [histone H3]-lysine4 N-trimethyltransferase MLL5: Kmt2e; [histone H3]-lysine9 N-trimethyltransferase SUV39H: Suv39h1, Suv39h2; [histone H3]-lysine9 N-trimethyltransferase EHMT: Ehmt1, Ehmt2; [histone H3]-N6,N6-dimethyl-lysine9 N-methyltransferase: Setdb1 (101843804); [histone H3]-lysine4 N-trimethyltransferase SETD1: Setd1a, Setd1b; [histone H3]-lysine36 N-trimethyltransferase: Setd2; [histone H3]-lysine36 N-dimethyltransferase NSD2: Nsd2; [histone H3]-lysine4 N-dimethyltransferase / [histone H3]-lysine27 N-dimethyltransferase: Nsd3; [histone H3]-lysine4/36 N-trimethyltransferase SMYD: Smyd2, Smyd3, Smyd1; [histone H3]-lysine79 N-trimethyltransferase: Dot1l; [histone H3]-lysine27 N-trimethyltransferase EZH2: Ezh2; [histone H3]-lysine9 N-trimethyltransferase PRDM2: Prdm2; [histone H3]-lysine4 N-trimethyltransferase MLL4: Kmt2b; [histone H3]-lysine36 N-dimethyltransferase NSD1: Nsd1; [histone H3]-lysine27 N-trimethyltransferase EZH1: Ezh1; calmodulin-lysine N-methyltransferase: Camkmt; [histone H3]-lysine4 N-trimethyltransferase PRDM7/9: Prdm9.
  N6,N6,N6-Trimethyl-L-lysine => (3S)-3-Hydroxy-N6,N6,N6-trimethyl-L-lysine. N6,N6,N6-Trimethyl-L-lysine + 2-Oxoglutarate + Oxygen <=> (3S)-3-Hydroxy-N6,N6,N6-trimethyl-L-lysine + Succinate + CO2 (R03451, EC 1.14.11.8). Catalysed by trimethyllysine dioxygenase: Tmlhe (101827119).
  4-Trimethylammoniobutanal => 4-Trimethylammoniobutanoate. 4-Trimethylammoniobutanal + NAD+ + H2O <=> 4-Trimethylammoniobutanoate + NADH + H+ (R03283, EC 1.2.1.3, 1.2.1.47). Catalysed by aldehyde dehydrogenase (NAD+): Aldh3a2 (101827997), Aldh2 (101831877), Aldh1b1 (101842889); aldehyde dehydrogenase family 9 member A1: Aldh9a1 (101838319); aldehyde dehydrogenase family 7 member A1: Aldh7a1.
  4-Trimethylammoniobutanoate => Carnitine. 4-Trimethylammoniobutanoate + 2-Oxoglutarate + Oxygen <=> Carnitine + Succinate + CO2 (R02397, EC 1.14.11.1). Catalysed by gamma-butyrobetaine dioxygenase: Bbox1 (101836329).

This pathway is Lysine degradation - Mesocricetus auratus (golden hamster).
KEGG pathway maua00310
Class: Metabolism > Amino acid metabolism

Modules complete in this genome:
  Lysine degradation, lysine => saccharopine => acetoacetyl-CoA (M00032)
